Reactions with no subsystem in Penicillium camemberti (part 13 of 13)
Subsystem of Pcamemberti (Penicillium-GEMs), a genome-scale metabolic model of Penicillium camemberti. It holds 2438 reactions and 1727 genes.

reaction | equation | compartment | EC | gene rule | PMID
GSAAMINOTRANS__RXN: no name GSAAMINOTRANS-ENZRXN | (S)-4-amino-5-oxopentanoate → 5-aminolevulinate | CCO-CYTOSOL | - | CRL28141.1 [CRL28141_._1] | -
RXN__12398: xyloglucan XXLG oligosaccharide beta-galactosidase | XXLG xyloglucan oligosaccharide + H2O → XXXG xyloglucan oligosaccharide + D-galactopyranose | CCO-CYTOSOL | - | CRL24926.1 [CRL24926_._1] | -
RXN0__6676: no name ENZRXN0-7454 | curcumin + NADPH + H+ → dihydrocurcumin + NADP+ | CCO-CYTOSOL | - | CRL20530.1 [CRL20530_._1] or CRL27660.1 [CRL27660_._1] or CRL29654.1 [CRL29654_._1] | -
RXN0__6677: no name ENZRXN0-7455 | dihydrocurcumin + NADPH + H+ → tetrahydrocurcumin + NADP+ | CCO-CYTOSOL | - | CRL20530.1 [CRL20530_._1] or CRL27660.1 [CRL27660_._1] or CRL29654.1 [CRL29654_._1] | -
RXN__13424: no name ENZRXN-20432 | cocaine + H2O → benzoylecgonine + methanol + H+ | CCO-CYTOSOL | - | CRL22304.1 [CRL22304_._1] or CRL26859.1 [CRL26859_._1] or CRL26860.1 [CRL26860_._1] or CRL27495.1 [CRL27495_._1] | -
RXN__10949: no name ENZRXN-17083 | a myo-inositol monophosphate + H2O → myo-inositol + phosphate | CCO-CYTOSOL | - | CRL19570.1 [CRL19570_._1] or CRL25083.1 [CRL25083_._1] | -
RXN__13305: no name ENZRXN-20293 | (3R)-3-hydroxy-cerotoyl-CoA → trans-cerot-2-enoyl-CoA + H2O | CCO-CYTOSOL | - | CRL27792.1 [CRL27792_._1] | -
5.1.1.16__RXN: no name _5.1.1.16-RXN | a [protein]-L-serine ⇌ a [protein]-D-serine | CCO-CYTOSOL | - | CRL22438.1 [CRL22438_._1] | -
RXN__13304: no name ENZRXN-20292 | (3R)-3-hydroxy-lignoceroyl-CoA → trans-lignocer-2-enoyl-CoA + H2O | CCO-CYTOSOL | - | CRL27792.1 [CRL27792_._1] | -
DIHYDROPYRIMIDINASE__RXN: no name ENZRXN-9648 | 5,6-dihydrouracil + H2O → 3-ureidopropanoate + H+ | CCO-CYTOSOL | - | CRL18482.1 [CRL18482_._1] or CRL23046.1 [CRL23046_._1] | -
BETA__UREIDOPROPIONASE__RXN: no name ENZRXN-9742 | 3-ureidopropanoate + 2 H+ + H2O → ammonium + beta-alanine + CO2 | CCO-CYTOSOL | - | CRL21393.1 [CRL21393_._1] | -
LYSOPHOSPHOLIPASE__RXN: no name ENZRXN3O-11176 | a 1-acyl-sn-glycero-3-phosphocholine + H2O → a carboxylate + sn-glycero-3-phosphocholine + H+ | CCO-PERI-BAC | - | CRL17370.1 [CRL17370_._1] | -
RXN__8783: no name ENZRXN3DJ-35469 | L-gulono-1,4-lactone + H2O → L-gulonate + H+ | CCO-CYTOSOL | - | CRL17975.1 [CRL17975_._1] | -
RXN__14390: no name ENZRXN-21616 | an apo-iron-sulfur protein + a [chaperone-ATP]-[co-chaperone]-[scaffold protein-(2Fe-2S)] complex → an [2Fe-2S] cluster protein + a [chaperone-ADP]-[disordered-form scaffold protein] complex + an [Fe-S cluster biosynthesis co-chaperone] + phosphate | CCO-CYTOSOL | - | CRL27922.1 [CRL27922_._1] | -
RXN__14391: no name ENZRXN-21617 | ATP + a [chaperone-ADP]-[disordered-form scaffold protein] complex → ADP + a [disordered-form [Fe-S] cluster scaffold protein] + an [Fe-S cluster biosynthesis chaperone]-ATP | CCO-CYTOSOL | - | CRL18564.1 [CRL18564_._1] | -
3.2.1.21__RXN_2: no name ENZRXNQT-5744 | a beta-D glucoside + H2O → D-glucopyranose + a non glucosylated D-glucose acceptor | CCO-CYTOSOL | - | CRL17883.1 [CRL17883_._1] or CRL20987.1 [CRL20987_._1] or CRL21684.1 [CRL21684_._1] or CRL24266.1 [CRL24266_._1] or CRL24645.1 [CRL24645_._1] or CRL25566.1 [CRL25566_._1] or CRL31188.1 [CRL31188_._1] | -
RXN__15299: no name ENZRXN0-7824 | 3-sulfolactaldehyde + NADH + H+ → 3-sulfopropanediol + NAD+ | CCO-CYTOSOL | - | CRL17812.1 [CRL17812_._1] | -
RXN__11623: no name ENZRXN-18092 | S-(2E,6E)-farnesyl-L-cysteine + oxygen + H2O → (2E,6E)-farnesal + L-cysteine + hydrogen peroxide | CCO-CYTOSOL | - | CRL17646.1 [CRL17646_._1] | -
RXN__11619: no name ENZRXN-18278 | (2E,6E)-farnesal + NAD+ + H2O → (2E,6E)-farnesoate + NADH + 2 H+ | CCO-CYTOSOL | - | CRL18206.1 [CRL18206_._1] | -
RXN__16513: no name ENZRXN-18683 | 5-beta-androstane-3,17-dione + NADP+ ⇌ androst-4-ene-3,17-dione + NADPH + H+ | CCO-CYTOSOL | - | CRL28941.1 [CRL28941_._1] | -
1.13.11.41__RXN: no name _1.13.11.41-RXN | 2',4'-dihydroxyacetophenone + oxygen → 4-hydroxybenzoate_CCO-CYTOSOL + formate + 2 H+ | CCO-CYTOSOL | - | CRL23077.1 [CRL23077_._1] | -
RXN__17762: no name ENZRXN-24854 | D-erythrulose 4-phosphate → D-erythrose 4-phosphate | CCO-CYTOSOL | - | CRL18403.1 [CRL18403_._1] | -
RXN__7253: no name ENZRXN-11206 | 1D-myo-inositol 2-monophosphate + H2O → myo-inositol + phosphate | CCO-CYTOSOL | - | CRL19570.1 [CRL19570_._1] or CRL25083.1 [CRL25083_._1] | -
r0808: 2-hydroxyphenylacetate:CoA ligase | ATP + coenzyme A + 2-hydroxyphenylacetate → 2-hydroxyphenylacetyl-CoA + AMP + diphosphate | CCO-PERI-BAC | - | CRL18541.1 [CRL18541_._1] or CRL27731.1 [CRL27731_._1] | -
RXN__13791: no name ENZRXN-21005 | 6-O-methyl-N-deacetylisoipecoside + H2O → 6-O-methyl-N-deacetylisoipecoside aglycon + D-glucopyranose | CCO-CYTOSOL | - | CRL17377.1 [CRL17377_._1] | -
r1057: carnitine O-acetyltransferase | L-carnitine + heptadecanoyl-CoA ⇌ heptadecanoylcarnitine + coenzyme A | CCO-MIT-LUM | - | CRL26273.1 [CRL26273_._1] | -
RXN__4314: no name ENZRXN-17829 | trans-zeatin riboside monophosphate + H2O → D-ribofuranose 5-phosphate + trans-zeatin | CCO-CYTOSOL | - | CRL21923.1 [CRL21923_._1] or CRL30843.1 [CRL30843_._1] | -
2.7.7.13__RXN: no name ENZRXN-14244 | GTP + alpha-D-mannose 1-phosphate + H+ → GDP-alpha-D-mannose + diphosphate | CCO-CYTOSOL | - | CRL23644.1 [CRL23644_._1] | -
r0200: endoglucanase | cellulose → a 1,3-beta-D-glucan | CCO-EXTRACELLULAR | - | CRL17393.1 [CRL17393_._1] | -
LACTALDEHYDE__OXI__RXN: no name LACTALDEHYDE-OXI-RXN | (R)-lactaldehyde + NAD+ + H2O → (R)-lactate + NADH + 2 H+ | CCO-CYTOSOL | - | CRL17397.1 [CRL17397_._1] or CRL17976.1 [CRL17976_._1] or CRL18645.1 [CRL18645_._1] or CRL18920.1 [CRL18920_._1] or CRL19771.1 [CRL19771_._1] or CRL24757.1 [CRL24757_._1] or CRL26712.1 [CRL26712_._1] or CRL26713.1 [CRL26713_._1] or CRL28555.1 [CRL28555_._1] | -
MANNKIN__RXN: no name MANNKIN-ENZRXN | ATP + D-mannopyranose → ADP + D-mannopyranose 6-phosphate + H+ | CCO-CYTOSOL | - | CRL18189.1 [CRL18189_._1] or CRL21736.1 [CRL21736_._1] | -
RXN__14791: enoyl-CoA hydratase | 2-trans, 4-trans-undecadienoyl-CoA + H2O → (3R)-hydroxy, 4-trans-undecenoyl-CoA | CCO-CYTOSOL | - | CRL23970.1 [CRL23970_._1] | -
PROTOHEMEFERROCHELAT__RXN_2: no name ENZRXN0-7211 | Fe2+ + protoporphyrin IX → ferroheme b + 2 H+ | CCO-PERI-BAC | - | CRL31048.1 [CRL31048_._1] | -
GLUTAMINYL__PEPTIDE__CYCLOTRANSFERASE__RXN: no name GLUTAMINYL-PEPTIDE-CYCLOTRANSFERASE-RXN | a peptide with N-terminal L-glutamine ⇌ a peptide with N-terminal 5-oxo-L-proline + ammonium | CCO-CYTOSOL | - | CRL29882.1 [CRL29882_._1] | -
UDPKIN__RXN: no name ENZRXN66-2249 | ATP + UDP → ADP + UTP | CCO-CYTOSOL | - | CRL29464.1 [CRL29464_._1] | -
RXN__13760: no name RXN-13760 | N-acetyl-alpha-D-galactosamine 1-phosphate + H+ + UTP ⇌ UDP-N-acetyl-alpha-D-galactosamine + diphosphate | CCO-CYTOSOL | - | CRL29954.1 [CRL29954_._1] | -
RXN__14325: no name RXN-14325 | ammonium + ATP + UTP → ADP + CTP + 2 H+ + phosphate | CCO-CYTOSOL | - | CRL21797.1 [CRL21797_._1] or CRL23830.1 [CRL23830_._1] | -
RXN__14139: no name ENZRXN-25168 | UTP + H2O → diphosphate + H+ + UMP | CCO-CYTOSOL | - | CRL29652.1 [CRL29652_._1] | -
RXN66__469: 3-methyl-branched fatty acyl-CoA ligase | a 3-methyl-branched 2,3,4-saturated fatty acid + ATP + coenzyme A → a 3-methyl-branched 2,3,4-saturated fatty acyl-CoA + AMP + diphosphate | CCO-CYTOSOL | - | CRL18568.1 [CRL18568_._1] | -
RXN__15041: no name ENZRXN-22303 | a D-aminoacyl-[tRNA] + H2O → a D-amino acid + H+ + an uncharged tRNA | CCO-CYTOSOL | - | CRL20415.1 [CRL20415_._1] | -
RXN66__476: fatty aldehyde dehydrogenase | NAD+ + an odd numbered straight chain 2,3,4-saturated fatty aldehyde + H2O → NADH + an odd numbered straight chain 2,3,4-saturated fatty acid + 2 H+ | CCO-CYTOSOL | - | CRL17519.1 [CRL17519_._1] | -
RXN66__477: straight chain fatty acyl-CoA ligase | ATP + coenzyme A + an odd numbered straight chain 2,3,4-saturated fatty acid → AMP + an odd numbered straight chain 2,3,4-saturated fatty acyl CoA + diphosphate | CCO-CYTOSOL | - | CRL18568.1 [CRL18568_._1] | -
1.2.1.27__RXN: no name ENZRXN8J2-545 | coenzyme A + methylmalonate semialdehyde + NAD+ + H2O → hydrogencarbonate + NADH + propanoyl-CoA + H+ | CCO-CYTOSOL | - | CRL21167.1 [CRL21167_._1] or CRL21930.1 [CRL21930_._1] | -
r0514: L-cysteine:[ThiI] sulfurtransferase | L-cysteine + an [L-cysteine desulfurase]-L-cysteine → L-alanine + an [L-cysteine desulfurase] L-cysteine persulfide | CCO-MIT-LUM | - | CRL22427.1 [CRL22427_._1] | -
RXN__9868: no name ENZRXN-15690 | trans-dienelactone + H2O → 2-maleylacetate + H+ | CCO-CYTOSOL | - | CRL27886.1 [CRL27886_._1] | -
PPPGPPHYDRO__RXN: no name PPPGPPHYDRO-ENZRXN | pppGpp + H2O → ppGpp + H+ + phosphate | CCO-CYTOSOL | - | CRL29456.1 [CRL29456_._1] | -
CINNAMYL__ALCOHOL__DEHYDROGENASE__RXN: no name CINNAMYL-ALCOHOL-DEHYDROGENASE-RXN | cinnamyl alcohol + NADP+ ⇌ cinnamaldehyde + NADPH + H+ | CCO-CYTOSOL | - | CRL20034.1 [CRL20034_._1] or CRL20505.1 [CRL20505_._1] or CRL23297.1 [CRL23297_._1] | -
r0772: L-glutamate:tRNA(Glu) ligase (AMP-forming) | ATP + L-glutamate + transfer RNA → AMP + an L-glutamyl-[tRNAGlu] + diphosphate | CCO-MIT-LUM | - | CRL24345.1 [CRL24345_._1] | -
RXN__17235: no name ENZRXN-24387 | C34-phenolphthiodiolenone A + NADPH + H+ → C34-phenolphthiodiolone A + NADP+ | CCO-CYTOSOL | - | CRL28151.1 [CRL28151_._1] | -
RXN__18213: no name ENZRXN-25248 | an aliphatic glucosinolate + NADPH + oxygen + H+ → NADP+ + H2O + an omega-(methylsulfinyl)-alkyl-glucosinolate | CCO-CYTOSOL | - | CRL20778.1 [CRL20778_._1] or CRL29451.1 [CRL29451_._1] | -
1.1.1.188__RXN: no name ENZRXN66-1508 | prostaglandin F2alpha + NADP+ ⇌ prostaglandin D2 + NADPH + H+ | CCO-CYTOSOL | - | CRL22358.1 [CRL22358_._1] or CRL27312.1 [CRL27312_._1] | -
RNA__POLYMERASE__SUBUNIT__KINASE__RXN: no name RNA-POLYMERASE-SUBUNIT-KINASE-RXN | ATP + [a DNA-directed RNA-polymerase] ⇌ ADP + phospho-[DNA-directed RNA-polymerase] | CCO-CYTOSOL | - | CRL19047.1 [CRL19047_._1] or CRL22398.1 [CRL22398_._1] | -
AGMATIN__RXN: no name ENZRXN-1601 | agmatine + H2O → putrescine + urea | CCO-CYTOSOL | - | CRL28321.1 [CRL28321_._1] or CRL25923.1 [CRL25923_._1] or CRL30675.1 [CRL30675_._1] | -
RXN__5466: no name ENZRXN-7428 | a dolichyl beta-D-mannosyl phosphate + alpha-D-Man-(1rarr2)-alpha-D-Man-(1rarr2)-alpha-D-Man-(1rarr3)-[alpha-D-Man-(1rarr6)]-beta-D-Man-(1rarr4)-beta-D-GlcNAc-(1rarr4)-alpha-D-GlcNAc-diphosphodolichol → alpha-D-Man-(1rarr2)-alpha-D-Man-(1rarr2)-alpha-D-Man-(1rarr3)-[alpha-D-Man-(1rarr3)-alpha-D-Man-(1rarr6)]-beta-D-Man-(1rarr4)-beta-D-GlcNAc-(1rarr4)-alpha-D-GlcNAc-diphosphodolichol + a dolichyl phosphate + H+ | CCO-RGH-ER-LUM | - | CRL25853.1 [CRL25853_._1] | -
RXN__5467: no name ENZRXN-7429 | a dolichyl beta-D-mannosyl phosphate + alpha-D-Man-(1rarr2)-alpha-D-Man-(1rarr2)-alpha-D-Man-(1rarr3)-[alpha-D-Man-(1rarr3)-alpha-D-Man-(1rarr6)]-beta-D-Man-(1rarr4)-beta-D-GlcNAc-(1rarr4)-alpha-D-GlcNAc-diphosphodolichol → alpha-D-Man-(1rarr2)-alpha-D-Man-(1rarr2)-alpha-D-Man-(1rarr3)-[alpha-D-Man-(1rarr2)-alpha-D-Man-(1rarr3)-alpha-D-Man-(1rarr6)]-beta-D-Man-(1rarr4)-beta-D-GlcNAc-(1rarr4)-alpha-D-GlcNAc-diphosphodolichol + a dolichyl phosphate + H+ | CCO-RGH-ER-LUM | - | CRL24970.1 [CRL24970_._1] | -
RXN__5468: no name ENZRXN-7430 | a dolichyl beta-D-mannosyl phosphate + alpha-D-Man-(1rarr2)-alpha-D-Man-(1rarr2)-alpha-D-Man-(1rarr3)-[alpha-D-Man-(1rarr2)-alpha-D-Man-(1rarr3)-alpha-D-Man-(1rarr6)]-beta-D-Man-(1rarr4)-beta-D-GlcNAc-(1rarr4)-alpha-D-GlcNAc-diphosphodolichol → alpha-D-Man-a-(1rarr2)-alpha-D-Man-(1rarr2)-alpha-D-Man-(1rarr3)-[alpha-D-Man-(1rarr2)-alpha-D-Man-(1rarr3)-[alpha-D-Man-(1rarr6)]-alpha-D-Man-(1rarr6)]-beta-D-Man-(1rarr4)-beta-D-GlcNAc-(1rarr4)-alpha-D-GlcNAc-diphosphodolichol + a dolichyl phosphate + H+ | CCO-RGH-ER-LUM | - | CRL21164.1 [CRL21164_._1] | -
RXN__5469: no name ENZRXN-13170 | a dolichyl beta-D-mannosyl phosphate + alpha-D-Man-a-(1rarr2)-alpha-D-Man-(1rarr2)-alpha-D-Man-(1rarr3)-[alpha-D-Man-(1rarr2)-alpha-D-Man-(1rarr3)-[alpha-D-Man-(1rarr6)]-alpha-D-Man-(1rarr6)]-beta-D-Man-(1rarr4)-beta-D-GlcNAc-(1rarr4)-alpha-D-GlcNAc-diphosphodolichol → alpha-D-Man-(1rarr2)-alpha-D-Man-(1rarr2)-alpha-D-Man-(1rarr3)-[alpha-D-Man-(1rarr2)-alpha-D-Man-(1rarr3)-[alpha-D-Man-(1rarr2)-alpha-D-Man-(1rarr6)]-alpha-D-Man-(1rarr6)]-beta-D-Man-(1rarr4)-beta-D-GlcNAc-(1rarr4)-alpha-D-GlcNAc-diphosphodolichol + a dolichyl phosphate + H+ | CCO-RGH-ER-LUM | - | CRL24970.1 [CRL24970_._1] | -
RXN__5470: no name ENZRXN-7431 | a dolichyl beta-D-glucosyl phosphate + alpha-D-Man-(1rarr2)-alpha-D-Man-(1rarr2)-alpha-D-Man-(1rarr3)-[alpha-D-Man-(1rarr2)-alpha-D-Man-(1rarr3)-[alpha-D-Man-(1rarr2)-alpha-D-Man-(1rarr6)]-alpha-D-Man-(1rarr6)]-beta-D-Man-(1rarr4)-beta-D-GlcNAc-(1rarr4)-alpha-D-GlcNAc-diphosphodolichol → alpha-D-Glc-(1rarr3)-alpha-D-Man-(1rarr2)-alpha-D-Man-(1rarr2)-alpha-D-Man-(1rarr3)-[alpha-D-Man-(1rarr2)-alpha-D-Man-(1rarr3)-[alpha-D-Man-(1rarr2)-alpha-D-Man-(1rarr6)]-alpha-D-Man-(1rarr6)]-beta-D-Man-(1rarr4)-beta-D-GlcNAc-(1rarr4)-alpha-D-GlcNAc-diphosphodolichol + a dolichyl phosphate + H+ | CCO-RGH-ER-LUM | - | CRL20751.1 [CRL20751_._1] | -
RXN__5471: dolichyl-P-Glc:Glc1Man2GlcNAc2-PPdolichol alpha-1,3-glucosyltransferase | a dolichyl beta-D-glucosyl phosphate + alpha-D-Glc-(1rarr3)-alpha-D-Man-(1rarr2)-alpha-D-Man-(1rarr2)-alpha-D-Man-(1rarr3)-[alpha-D-Man-(1rarr2)-alpha-D-Man-(1rarr3)-[alpha-D-Man-(1rarr2)-alpha-D-Man-(1rarr6)]-alpha-D-Man-(1rarr6)]-beta-D-Man-(1rarr4)-beta-D-GlcNAc-(1rarr4)-alpha-D-GlcNAc-diphosphodolichol → alpha-D-Glc-(1rarr3)-alpha-D-Glc-(1rarr3)-alpha-D-Man-(1rarr2)-alpha-D-Man-(1rarr2)-alpha-D-Man-(1rarr3)-[alpha-D-Man-(1rarr2)-alpha-D-Man-(1rarr3)-[alpha-D-Man-(1rarr2)-alpha-D-Man-(1rarr6)]-alpha-D-Man-(1rarr6)]-beta-D-Man-(1rarr4)-beta-D-GlcNAc-(1rarr4)-alpha-D-GlcNAc-diphosphodolichol + a dolichyl phosphate + H+ | CCO-RGH-ER-LUM | - | CRL20818.1 [CRL20818_._1] | -
RXN__5472: no name ENZRXN-7433 | a dolichyl beta-D-glucosyl phosphate + alpha-D-Glc-(1rarr3)-alpha-D-Glc-(1rarr3)-alpha-D-Man-(1rarr2)-alpha-D-Man-(1rarr2)-alpha-D-Man-(1rarr3)-[alpha-D-Man-(1rarr2)-alpha-D-Man-(1rarr3)-[alpha-D-Man-(1rarr2)-alpha-D-Man-(1rarr6)]-alpha-D-Man-(1rarr6)]-beta-D-Man-(1rarr4)-beta-D-GlcNAc-(1rarr4)-alpha-D-GlcNAc-diphosphodolichol → alpha-D-Glc-(1rarr2)-alpha-D-Glc-(1rarr3)-alpha-D-Glc-(1rarr3)-alpha-D-Man-(1rarr2)-alpha-D-Man-(1rarr2)-alpha-D-Man-(1rarr3)-[alpha-D-Man-(1rarr2)-alpha-D-Man-(1rarr3)-[alpha-D-Man-(1rarr2)-alpha-D-Man-(1rarr6)]-alpha-D-Man-(1rarr6)]-beta-D-Man-(1rarr4)-beta-D-GlcNAc-(1rarr4)-alpha-D-GlcNAc-diphosphodolichol + a dolichyl phosphate + H+ | CCO-RGH-ER-LUM | - | CRL26607.1 [CRL26607_._1] | -
3.4.22.40__RXN: no name _3.4.22.40-RXN | a bleomycin + H2O → a deamido-bleomycin | CCO-CYTOSOL | - | CRL19391.1 [CRL19391_._1] | -
RXN__17043: calonectin 7,8-hydroxylase | calonectrin + 2 NADPH + 2 oxygen + 2 H+ → 7,8-dihydroxycalonectrin + 2 NADP+ + 2 H2O | CCO-CYTOSOL | - | CRL18702.1 [CRL18702_._1] or CRL18802.1 [CRL18802_._1] | -
RXN__17044: no name RXN-17044 | 7,8-dihydroxycalonectrin → 3,15-acetyldeoxynivalenol | CCO-CYTOSOL | - | unknown gene | -
RXN__17045: 3,15-acetyldeoxynivalenol 15-esterase | 3,15-acetyldeoxynivalenol + H2O → acetate + 3-acetyldeoxynivalenol + H+ | CCO-CYTOSOL | - | CRL29609.1 [CRL29609_._1] | -
RXN__17047: no name RXN-17047 | 3-acetyldeoxynivalenol → deoxynivalenol | CCO-CYTOSOL | - | unknown gene | -
RXN__17051: 3,15-acetyldeoxynivalenol 4-hydroxylase | 3,15-acetyldeoxynivalenol + NADPH + oxygen + H+ → 3,15-diacetylnivalenol + NADP+ + H2O | CCO-CYTOSOL | - | CRL28216.1 [CRL28216_._1] | -
RXN__17046: 3,15-acetyldeoxynivalenol 3-esterase | 3,15-acetyldeoxynivalenol + H2O → acetate + 15-acetyldeoxynivalenol + H+ | CCO-CYTOSOL | - | CRL24317.1 [CRL24317_._1] or CRL29609.1 [CRL29609_._1] | -
RXN__17048: no name RXN-17048 | 15-acetyldeoxynivalenol → deoxynivalenol | CCO-CYTOSOL | - | unknown gene | -
3.4.24.64__RXN: no name ENZRXN-19298 | a mitochondrial preprotein including a mitochondrial targeting sequence + H2O → a peptide + a processed mitochondrial protein | CCO-CYTOSOL | - | CRL24923.1 [CRL24923_._1] and CRL22919.1 [CRL22919_._1] | -
PROPANEDIOL__PHOSPHATE__DEHYDROGENASE__RXN: no name PROPANEDIOL-PHOSPHATE-DEHYDROGENASE-RXN | 1,2-propanediol 1-phosphate + NAD+ ⇌ hydroxyacetone phosphate + NADH + H+ | CCO-CYTOSOL | - | CRL29557.1 [CRL29557_._1] | -
r0241: raffinose fructohydrolase | raffinose + H2O → keto-D-fructose + melibiose | CCO-EXTRACELLULAR | - | CRL23376.1 [CRL23376_._1] | -
r0232: melibiose galactohydrolase | melibiose + H2O → alpha-D-glucopyranose + beta-D-galactose | CCO-EXTRACELLULAR | - | CRL28011.1 [CRL28011_._1] | -
RXN__14686: no name ENZRXN-21879 | (2S,5S)-hexanediol + 2 NADP+ ⇌ 2,5-hexanedione + 2 NADPH + 2 H+ | CCO-CYTOSOL | - | CRL18521.1 [CRL18521_._1] or CRL25017.1 [CRL25017_._1] or CRL26655.1 [CRL26655_._1] | -
RXN__11673: no name ENZRXN-18153 | ATP + coenzyme A + sulfoacetate → AMP + sulfoacetyl-CoA + diphosphate | CCO-CYTOSOL | - | CRL22498.1 [CRL22498_._1] | -
RXN__12296: no name ENZRXN-18994 | trans-4-hexen-3-one + NADPH + H+ → hexan-3-one + NADP+ | CCO-CYTOSOL | - | CRL20246.1 [CRL20246_._1] or CRL23640.1 [CRL23640_._1] or CRL31071.1 [CRL31071_._1] | -
RXN__17615: no name ENZRXN-24749 | tert-butyl formate + H2O → tert-butanol + formate + H+ | CCO-CYTOSOL | - | CRL18160.1 [CRL18160_._1] or CRL23121.1 [CRL23121_._1] or CRL26462.1 [CRL26462_._1] | -
RXN__16590: no name ENZRXN-23816 | tryptoquialanone + NADPH + H+ → tryptoquialanol + NADP+ | CCO-CYTOSOL | - | CRL20564.1 [CRL20564_._1] or CRL21968.1 [CRL21968_._1] | -
PYRIDOXINE__4__OXIDASE__RXN: no name ENZRXN-13992 | oxygen + pyridoxine → hydrogen peroxide + pyridoxal | CCO-CYTOSOL | - | CRL29391.1 [CRL29391_._1] | -
RXN0__747: no name ENZRXN0-806 | ADP + a reduced NrdH glutaredoxin-like protein → dADP + an oxidized NrdH glutaredoxin-like protein + H2O | CCO-CYTOSOL | - | CRL18850.1 [CRL18850_._1] | -
12__ALPHA__L__FUCOSIDASE__RXN: no name _12-ALPHA-L-FUCOSIDASE-RXN | methyl-2-alpha-L-fucopyranosyl-beta-D-galactoside + H2O → L-fucopyranose + methyl-beta-D-galactoside | CCO-CYTOSOL | - | CRL22718.1 [CRL22718_._1] | -
PSERPHOSPHA__RXN: no name ENZRXN66-1226 | H+ + L(or D)-O-phosphoserine + H2O → phosphate + serine | CCO-CYTOSOL | - | CRL20590.1 [CRL20590_._1] | -
RXN__12817: no name RXN-12817 | H2O + a 5'-(N7-methyl 5'-triphosphoguanosine)-(purine-ribonucleotide)-[mRNA] ⇌ a 5'-phosphopurine-[mRNA] + N7-methylguanosine 5'-diphosphate + 2 H+ | CCO-CYTOSOL | - | CRL25789.1 [CRL25789_._1] | -
r0896: acyl-CoA dehydrogenase | icosanoyl-CoA + FAD → trans-C20-2-enoyl-CoA + FADH2 | CCO-MIT-LUM | - | CRL20796.1 [CRL20796_._1] or CRL20807.1 [CRL20807_._1] or CRL20812.1 [CRL20812_._1] | -
RXN__8460: no name ENZRXN0-8311 | L-dopa + oxygen → 4,5-seco-dopa + H+ | CCO-CYTOSOL | - | CRL18243.1 [CRL18243_._1] | -
r0326: chitin amidohydrolase | chitin + H2O → acetate + chitosan | CCO-EXTRACELLULAR | - | CRL20675.1 [CRL20675_._1] | -
r0332: chitosan N-acetylglucosaminohydrolase | chitosan + H2O → D-glucosamine | CCO-EXTRACELLULAR | - | CRL23079.1 [CRL23079_._1] | -
RXN__17967: no name ENZRXN-25017 | tetracycline + NADPH + oxygen + H+ → 11a-hydroxytetracycline + NADP+ + H2O | CCO-CYTOSOL | - | CRL19768.1 [CRL19768_._1] | -
r0124: NADPH:oxygen oxidoreductase | NADPH + oxygen → hydrogen peroxide + NADP+ | CCO-CYTOSOL | - | CRL21260.1 [CRL21260_._1] | -
5.99.1.3__RXN: no name ENZRXN0-6160 | ATP + a double stranded DNA ⇌ ADP + a negatively supercoiled DNA + phosphate | CCO-CYTOSOL | - | CRL21203.1 [CRL21203_._1] | -
5.99.1.2__RXN: no name ENZRXN0-4041 | a negatively supercoiled DNA ⇌ a relaxed DNA | CCO-CYTOSOL | - | CRL17125.1 [CRL17125_._1] | -
RXN__15500: beta-PC-M6 10-oxidase | beta-10-hydroxy-12-demethyl-11,12-dehydropaspaline + NADPH + oxygen + H+ → 13-desoxypaxilline + NADP+ + 2 H2O | CCO-CYTOSOL | - | CRL30619.1 [CRL30619_._1] | -
RXN__15501: no name ENZRXN-22761 | 13-desoxypaxilline + NADPH + oxygen + H+ → paxilline + NADP+ + H2O | CCO-CYTOSOL | - | CRL17185.1 [CRL17185_._1] or CRL18702.1 [CRL18702_._1] | -
COLCYD__RXN: no name ENZRXN-2141 | 4-carboxybenzyl alcohol + NAD+ → 4-carboxybenzaldehyde + NADH + H+ | CCO-CYTOSOL | - | CRL25501.1 [CRL25501_._1] | -
VALINE____TRNA__LIGASE__RXN: no name VALS-ENZRXN | ATP + L-valine + a tRNAval → AMP + an L-valyl-[tRNAval] + diphosphate | CCO-CYTOSOL | - | CRL28884.1 [CRL28884_._1] | -
RXN__10985: no name ENZRXN-17194 | acrylate + coenzyme A + H+ → acryloyl-CoA + H2O | CCO-CYTOSOL | - | CRL20049.1 [CRL20049_._1] | -
THIOL__OXIDASE__RXN: no name ENZRXN-18741 | oxygen + 2 R'C(R)SH → R'C(R)S-S(R)CR' + hydrogen peroxide | CCO-CYTOSOL | - | CRL20995.1 [CRL20995_._1] | -
r0766: L-asparagine:tRNA(Asn) ligase (AMP-forming) | L-asparagine + ATP + transfer RNA → AMP + an L-asparaginyl-[tRNAasn] + diphosphate | CCO-MIT-LUM | - | CRL17620.1 [CRL17620_._1] or CRL17622.1 [CRL17622_._1] | -
RXN__15722: no name ENZRXN-22986 | 2-dimethylbutanoyl-S-methyl-mercaptopropanoate + monacolin J acid ⇌ simvastatin acid + methyl-mercaptopropanoate | CCO-CYTOSOL | - | CRL26606.1 [CRL26606_._1] | -
r0470: proline dehydrogenase | NAD+ + L-proline → (S)-1-pyrroline-5-carboxylate + NADH | CCO-MIT-LUM | - | CRL28190.1 [CRL28190_._1] | -
r0778: L-threonine:tRNA(Thr) ligase (AMP-forming) | ATP + L-threonine + transfer RNA → AMP + an L-threonyl-[tRNAthr] + diphosphate | CCO-MIT-LUM | - | CRL26763.1 [CRL26763_._1] | -
RXN__16937: no name ENZRXN-24084 | dimethylallyl phosphate + FMNH2 → prenylated FMNH2 + phosphate | CCO-CYTOSOL | - | CRL21103.1 [CRL21103_._1] | -
RXN__4465: no name ENZRXN-6066 | an omega-hydroxy fatty acid + oxygen → hydrogen peroxide + an omega-oxo fatty acid | CCO-CYTOSOL | - | CRL26824.1 [CRL26824_._1] | -
RXN__12625: N,N'-diacetylchitobiose beta-N-acetylglucosaminidase | N,N'-diacetylchitobiose + H2O → 2 N-acetyl-D-glucosamine | CCO-CYTOSOL | - | CRL28417.1 [CRL28417_._1] | -
RXN__13129: no name ENZRXN-20080 | 4-hydroxyacetophenone + NADPH + oxygen → 4-hydroxyphenylacetate + NADP+ + H2O | CCO-CYTOSOL | - | CRL29843.1 [CRL29843_._1] | -
r1017: long-chain-fatty-acid--CoA ligase 2 | arachidate + ATP + coenzyme A → AMP + icosanoyl-CoA + diphosphate | CCO-PERI-BAC | - | CRL28623.1 [CRL28623_._1] or CRL28624.1 [CRL28624_._1] or CRL31275.1 [CRL31275_._1] | -
r0974: peroxisomal fatty-acyl coenzyme A oxidase | icosanoyl-CoA + oxygen → trans-C20-2-enoyl-CoA + hydrogen peroxide | CCO-PERI-BAC | - | CRL19192.1 [CRL19192_._1] or CRL22309.1 [CRL22309_._1] | -
r0976: enoyl-CoA hydratase | trans-C20-2-enoyl-CoA + H2O → 3-hydroxyicosanoyl-CoA | CCO-PERI-BAC | - | CRL23238.1 [CRL23238_._1] | -
r0978: 3-hydroxyacyl-CoA dehydrogenase | 3-hydroxyicosanoyl-CoA + NAD+ → 3-oxoicosanoyl-CoA + NADH | CCO-PERI-BAC | - | CRL21445.1 [CRL21445_._1] | -
r0980: acetyl-CoA C-acyltransferase | coenzyme A + 3-oxoicosanoyl-CoA → acetyl-CoA + stearoyl-CoA | CCO-PERI-BAC | - | CRL22593.1 [CRL22593_._1] or CRL26641.1 [CRL26641_._1] | -
r0973: peroxisomal fatty-acyl coenzyme A oxidase | oxygen + stearoyl-CoA → trans-octadec-2-enoyl-CoA + hydrogen peroxide | CCO-PERI-BAC | - | CRL19192.1 [CRL19192_._1] or CRL22309.1 [CRL22309_._1] | -
r0975: enoyl-CoA hydratase | trans-octadec-2-enoyl-CoA + H2O → (S)-3-hydroxy-stearoyl-CoA | CCO-PERI-BAC | - | CRL23238.1 [CRL23238_._1] | -
r0977: 3-hydroxyacyl-CoA dehydrogenase | (S)-3-hydroxy-stearoyl-CoA + NAD+ → 3-oxo-stearoyl-CoA + NADH | CCO-PERI-BAC | - | CRL21445.1 [CRL21445_._1] | -
r0979: acetyl-CoA C-acyltransferase | coenzyme A + 3-oxo-stearoyl-CoA → acetyl-CoA + palmitoyl-CoA | CCO-PERI-BAC | - | CRL22593.1 [CRL22593_._1] or CRL26641.1 [CRL26641_._1] | -
r0981: peroxisomal fatty-acyl coenzyme A oxidase | oxygen + palmitoyl-CoA → trans-hexadec-2-enoyl-CoA + hydrogen peroxide | CCO-PERI-BAC | - | CRL19192.1 [CRL19192_._1] or CRL22309.1 [CRL22309_._1] | -
RXN__11998: no name ENZRXN-18546 | 4'-apo-beta-carotenal + NAD+ + H2O → neurosporaxanthin + NADH + 2 H+ | CCO-CYTOSOL | - | CRL21076.1 [CRL21076_._1] | -
RXN__1404: no name ENZRXN-11909 | indole-3-acetonitrile + 2 H2O → ammonium + indole-3-acetate | CCO-CYTOSOL | - | CRL21291.1 [CRL21291_._1] | -
RXN__11430: no name ENZRXN-25231 | (E)-1-(glutathione-S-yl)-4-(methylthio)-butylhydroximate + H2O → (E)-1-(glycylcystein-S-yl)-4-(methylthio)-butylhydroximate + L-glutamate | CCO-CYTOSOL | - | CRL17520.1 [CRL17520_._1] or CRL26313.1 [CRL26313_._1] | -
3.1.1.73__RXN: no name ENZRXN-18985 | a feruloyl-polysaccharide + H2O → ferulate + H+ + a polysaccharide | CCO-CYTOSOL | - | CRL23113.1 [CRL23113_._1] | -
RXN__801: no name ENZRXNMETA-19614 | ferulate + H+ ⇌ CO2 + 4-vinylguaiacol | CCO-CYTOSOL | - | CRL21101.1 [CRL21101_._1] | -
6.2.1.34__RXN: no name ENZRXN-16952 | ATP + coenzyme A + ferulate → AMP + feruloyl-CoA + diphosphate | CCO-CYTOSOL | - | CRL22498.1 [CRL22498_._1] | -
ARYLSULFAT__RXN: no name ENZRXN-19574 | a phenol sulfate + H2O → a phenol + H+ + sulfate | CCO-CYTOSOL | - | CRL20032.1 [CRL20032_._1] or CRL26765.1 [CRL26765_._1] or CRL27607.1 [CRL27607_._1] | -
RXN__14026_1: no name ENZRXN0-7730 | CMP + H2O → cytidine + phosphate | CCO-PERI-BAC | - | CRL21435.1 [CRL21435_._1] or CRL21436.1 [CRL21436_._1] | -
RXN__16949: no name ENZRXN-24110 | 3-hydroxy-4-methyl-benzoate + NADH + oxygen + H+ → 4-methylgentisate + NAD+ + H2O | CCO-CYTOSOL | - | CRL18857.1 [CRL18857_._1] or CRL22669.1 [CRL22669_._1] or CRL24261.1 [CRL24261_._1] or CRL29389.1 [CRL29389_._1] or CRL30873.1 [CRL30873_._1] | -
RXN__16947: no name ENZRXN-24120 | 4-methylgentisate + oxygen → (2E)-3-methyl-4,6-dioxohept-2-enedioate + H+ | CCO-CYTOSOL | - | CRL18858.1 [CRL18858_._1] | -
RXN__16948: no name ENZRXN-24109 | (2E)-3-methyl-4,6-dioxohept-2-enedioate + H2O → citraconate + H+ + pyruvate | CCO-CYTOSOL | - | CRL18856.1 [CRL18856_._1] or CRL27105.1 [CRL27105_._1] or CRL27263.1 [CRL27263_._1] | -
RXN__12654: no name ENZRXN-19594 | 1-deoxy-11-oxopentalenate + NADPH + oxygen + H+ → pentalenolactone D + NADP+ + H2O | CCO-CYTOSOL | - | CRL21673.1 [CRL21673_._1] or CRL26774.1 [CRL26774_._1] | -
AMP__DEPHOSPHORYLATION__RXN_1: no name ENZRXN-12183 | AMP + H2O → adenosine + phosphate | CCO-PERI-BAC | - | CRL21435.1 [CRL21435_._1] or CRL21436.1 [CRL21436_._1] | -
1.6.5.7__RXN: no name ENZRXN-18466 | 2-hydroxy-1,4-benzoquinone + NADH + 2 H+ → hydroxyquinol + NAD+ | CCO-CYTOSOL | - | CRL23229.1 [CRL23229_._1] | -
RXN__10137: 4-hydroxycatechol 1,2-dioxygenase | hydroxyquinol + oxygen → 2-maleylacetate + 2 H+ | CCO-CYTOSOL | - | CRL24915.1 [CRL24915_._1] | -
RXN__12197: nucleoside-diphosphate phosphohydrolase | UDP + H2O → H+ + phosphate + UMP | CCO-CYTOSOL | - | CRL17530.1 [CRL17530_._1] | -
r1466: ATP maintenance | 4.14 ATP + 4.14 H2O → 4.14 ADP + 4.14 phosphate | CCO-CYTOSOL | - | - | -
3.1.3.16__RXN: no name ENZRXN0-1631 | a [protein] (L-serine/L-threonine) phosphate + H2O → phosphate + a [protein]-(L-serine/L-threonine) | CCO-CYTOSOL | - | (CRL25954.1 [CRL25954_._1] or CRL25851.1 [CRL25851_._1] or CRL25507.1 [CRL25507_._1] or CRL27059.1 [CRL27059_._1] or CRL30574.1 [CRL30574_._1] or CRL25604.1 [CRL25604_._1] or CRL28284.1 [CRL28284_._1] or CRL28572.1 [CRL28572_._1] or CRL27837.1 [CRL27837_._1]) and CRL17909.1 [CRL17909_._1] | -
PROTEIN__KINASE__RXN: no name ENZRXN0-6515 | ATP + a [protein]-(L-serine/L-threonine) ⇌ ADP + H+ + a [protein] (L-serine/L-threonine) phosphate | CCO-CYTOSOL | - | CRL18468.1 [CRL18468_._1] or CRL22931.1 [CRL22931_._1] or CRL25860.1 [CRL25860_._1] or CRL25937.1 [CRL25937_._1] or CRL26214.1 [CRL26214_._1] or CRL27225.1 [CRL27225_._1] or CRL28614.1 [CRL28614_._1] | -
RXN__8287: no name ENZRXN-13149 | 2 raffinose → stachyose + sucrose | CCO-CYTOSOL | - | CRL28011.1 [CRL28011_._1] | -
RXN__8286: no name ENZRXN-13150 | 2 stachyose → raffinose + verbascose | CCO-CYTOSOL | - | CRL28011.1 [CRL28011_._1] | -
RXN__8285: no name ENZRXN-13151 | 2 verbascose → stachyose + ajugose | CCO-CYTOSOL | - | CRL28011.1 [CRL28011_._1] | -
NUCLEOSIDE__DIP__KIN__RXN: no name ENZRXN3O-10724 | ATP + a nucleoside diphosphate ⇌ ADP + a nucleoside triphosphate | CCO-CYTOSOL | - | CRL29464.1 [CRL29464_._1] | -
2.7.4.10__RXN: no name _2.7.4.10-RXN | AMP + a nucleoside triphosphate ⇌ ADP + a nucleoside diphosphate | CCO-CYTOSOL | - | CRL25356.1 [CRL25356_._1] | -
4.1.99.4__RXN: no name _4.1.99.4-RXN | 1-aminocyclopropane-1-carboxylate + H2O → 2-oxobutanoate + ammonium | CCO-CYTOSOL | - | CRL23246.1 [CRL23246_._1] | -
3.1.3.43__RXN: no name _3.1.3.43-RXN | a phosphorylated pyruvate dehydrogenase + H2O → phosphate + a pyruvate dehydrogenase | CCO-CYTOSOL | - | CRL27191.1 [CRL27191_._1] | -
2.7.11.2__RXN: no name ENZRXN-22258 | ATP + a pyruvate dehydrogenase ⇌ ADP + a phosphorylated pyruvate dehydrogenase | CCO-CYTOSOL | - | CRL21591.1 [CRL21591_._1] | -
RXN__16715: no name ENZRXN-23893 | 3O,4-dimethyl,5-hydroxy L-tyrosyl-[SfmC peptidyl-carrier-protein] + an acyl-L-alanyl-glycyl-[SfmB peptidyl-carrier-protein] + 2 NADPH → presaframycin + a holo-[SfmB peptidyl-carrier-protein] + a holo-[SfmC peptidyl-carrier-protein] + 2 NADP+ + H2O | CCO-CYTOSOL | - | CRL17723.1 [CRL17723_._1] or CRL22054.1 [CRL22054_._1] | -
RXN__16714: no name ENZRXN-23892 | ATP + 4O,5-dimethyl,3-hydroxy L-tyrosine + a holo-[SfmC peptidyl-carrier-protein] → 3O,4-dimethyl,5-hydroxy L-tyrosyl-[SfmC peptidyl-carrier-protein] + AMP + diphosphate | CCO-CYTOSOL | - | CRL17723.1 [CRL17723_._1] or CRL22054.1 [CRL22054_._1] | -
RXN__15564: no name ENZRXN-23567 | an N-terminal amino acyl-[protein] + an S-ubiquitinyl-[an N-terminal E2 ubiquitin-conjugating enzyme]-L-cysteine → an [N-terminal E2 ubiquitin-conjugating enzyme]-L-cysteine + an N-terminal-monoubiquitinyl-[protein] + H+ | CCO-CYTOSOL | - | CRL24155.1 [CRL24155_._1] | -
RXN__15563: no name ENZRXN-23566 | an [N-terminal E2 ubiquitin-conjugating enzyme]-L-cysteine + an S-ubiquitinyl-[E1 ubiquitin-activating enzyme]-L-cysteine → an S-ubiquitinyl-[an N-terminal E2 ubiquitin-conjugating enzyme]-L-cysteine + an [E1 ubiquitin-activating enzyme]-L-cysteine | CCO-CYTOSOL | - | CRL24155.1 [CRL24155_._1] | -
UBIQUITIN____PROTEIN__LIGASE__RXN: no name ENZRXN66-4492 | ATP + a [ubiquitin] C-terminal glycine + an [E1 ubiquitin-activating enzyme]-L-cysteine → AMP + diphosphate + an S-ubiquitinyl-[E1 ubiquitin-activating enzyme]-L-cysteine | CCO-CYTOSOL | - | CRL21500.1 [CRL21500_._1] | -
RXN__15556: no name ENZRXN-19398 | an S-ubiquitinyl-[E1 ubiquitin-activating enzyme]-L-cysteine + an [E2 ubiquitin-conjugating enzyme]-L-cysteine → an S-ubiquitinyl-[E2 ubiquitin-conjugating enzyme]-L-cysteine + an [E1 ubiquitin-activating enzyme]-L-cysteine | CCO-CYTOSOL | - | CRL20139.1 [CRL20139_._1] | -
RXN__15775: no name ENZRXN-23050 | a 2-[(3S)-3-amino-3-carboxypropyl]-L-histidine-[translation elongation factor 2] + 4 S-adenosyl-L-methionine → 4 S-adenosyl-L-homocysteine + a diphthine methyl ester-[translation elongation factor 2] + 3 H+ | CCO-CYTOSOL | - | CRL24945.1 [CRL24945_._1] | -
TRNA__GUANINE__N7____METHYLTRANSFERASE__RXN: no name ENZRXN0-2922 | a guanine46 in tRNA + S-adenosyl-L-methionine → S-adenosyl-L-homocysteine + an N7-methylguanine46 in tRNA | CCO-CYTOSOL | - | CRL23582.1 [CRL23582_._1] | -
2.1.1.143__RXN: no name ENZRXN-5763 | 24-methylenelophenol + S-adenosyl-L-methionine → S-adenosyl-L-homocysteine + 24-ethylidenelophenol + H+ | CCO-CYTOSOL | - | CRL29398.1 [CRL29398_._1] | -
RXN__15845: no name ENZRXN3O-11523 | a uracil2843 in 25S rRNA + S-adenosyl-L-methionine → an N3-methyluracil2843 in 25S rRNA + S-adenosyl-L-homocysteine + H+ | CCO-CYTOSOL | - | CRL22655.1 [CRL22655_._1] | -
RXN__12375: no name ENZRXN-19195 | a guanine26 in tRNA + S-adenosyl-L-methionine → S-adenosyl-L-homocysteine + H+ + an N2-methylguanine26 in tRNA | CCO-CYTOSOL | - | CRL25076.1 [CRL25076_._1] | -
RXN__12459: no name ENZRXN-19312 | a guanine9 in tRNA + S-adenosyl-L-methionine → S-adenosyl-L-homocysteine + H+ + an N1-methylguanine9 in tRNA | CCO-CYTOSOL | - | CRL20527.1 [CRL20527_._1] | -
RXN__11868: no name ENZRXN-18375 | S-adenosyl-L-methionine + a guanosine34 in tRNA → a 2'-O-methylguanosine34 in tRNA + S-adenosyl-L-homocysteine + H+ | CCO-CYTOSOL | - | CRL23142.1 [CRL23142_._1] | -
RXN__13226: no name ENZRXN-20208 | an N-terminal-PPK-[protein] + 2 S-adenosyl-L-methionine → 2 S-adenosyl-L-homocysteine + an N terminal N,N-dimethyl-PPK-[protein] + 2 H+ | CCO-CYTOSOL | - | CRL26129.1 [CRL26129_._1] | -
RXN__13282: botryococcene c-methyltransferase | C30 botryococcene + S-adenosyl-L-methionine → S-adenosyl-L-homocysteine + showacene + H+ | CCO-CYTOSOL | - | CRL29398.1 [CRL29398_._1] | -
2.1.1.77__RXN: no name ENZRXN66-1180 | a [protein]-L-beta-isoaspartate + S-adenosyl-L-methionine → S-adenosyl-L-homocysteine + a protein L-beta-isoaspartate alpha-methyl ester | CCO-CYTOSOL | - | CRL20071.1 [CRL20071_._1] | -
RXN__11580: no name RXN-11580 | a uridine2791 in 21S rRNA + S-adenosyl-L-methionine → a 2'-O-methyluridine2791 in 21S rRNA + S-adenosyl-L-homocysteine + H+ | CCO-CYTOSOL | - | CRL29521.1 [CRL29521_._1] | -
4.4.1.14__RXN: no name ENZRXN-16861 | S-adenosyl-L-methionine → S-methyl-5'-thioadenosine + 1-aminocyclopropane-1-carboxylate + H+ | CCO-CYTOSOL | - | CRL25949.1 [CRL25949_._1] | -
RXN__16923: no name ENZRXN-24089 | nor-rubrofusarin + S-adenosyl-L-methionine → S-adenosyl-L-homocysteine + rubrofusarin + H+ | CCO-CYTOSOL | - | CRL28214.1 [CRL28214_._1] | -
RXN__9281: nonaprenyldihydroxybenzoate methyltransferase | 3,4-dihydroxy-5-all-trans-nonaprenylbenzoate + S-adenosyl-L-methionine → S-adenosyl-L-homocysteine + 3-methoxy-4-hydroxy-5-all-trans-nonaprenylbenzoate + H+ | CCO-CYTOSOL | - | CRL27803.1 [CRL27803_._1] | -
2.1.1.85__RXN: no name _2.1.1.85-RXN | a [protein]-L-histidine + S-adenosyl-L-methionine → S-adenosyl-L-homocysteine + H+ + a [protein] Ntau-methyl-histidine | CCO-CYTOSOL | - | CRL29265.1 [CRL29265_._1] | -